Dopamine biosynthesis in Circaetus pectoralis

Class: Catecholamine biosynthesis. Proteins placed by automatic annotation (unreviewed entries).

Other members. Genes: Th_0 (CIRPEC_R06863, A0A7L4A3E0)
